# Riboflavin metabolism - Shewanella yunxiaonensis
KEGG pathway syk00740
Organism: Shewanella yunxiaonensis (Prokaryotes > Bacteria > other Gammaproteobacteria > Shewanella)
Genes are placed on KEGG's reference pathway by orthology. The organism may not use every step.
Class: Metabolism > Metabolism of cofactors and vitamins

## Riboflavin biosynthesis, plants and bacteria, GTP => riboflavin/FMN/FAD (module M00125, complete in this genome)
1) GTP => 2,5-Diamino-6-(5-phospho-D-ribosylamino)pyrimidin-4(3H)-one. GTP + 4 H2O <=> Formate + 2,5-Diamino-6-(5-phospho-D-ribosylamino)pyrimidin-4(3H)-one + 2 Orthophosphate (R00425, EC 3.5.4.25). Catalysed by GTP cyclohydrolase II: ribA (KDN34_10325); 3,4-dihydroxy 2-butanone 4-phosphate synthase / GTP cyclohydrolase II: ribB (KDN34_04690).
2) 2,5-Diamino-6-(5-phospho-D-ribosylamino)pyrimidin-4(3H)-one => 5-Amino-6-(5'-phosphoribosylamino)uracil. 2,5-Diamino-6-(5-phospho-D-ribosylamino)pyrimidin-4(3H)-one + H2O <=> 5-Amino-6-(5'-phosphoribosylamino)uracil + Ammonia (R03459, EC 3.5.4.26). Catalysed by diaminohydroxyphosphoribosylaminopyrimidine deaminase / 5-amino-6-(5-phosphoribosylamino)uracil reductase: ribD (KDN34_04680).
3) 5-Amino-6-(5'-phosphoribosylamino)uracil => 5-Amino-6-(5'-phospho-D-ribitylamino)uracil. 5-Amino-6-(5'-phospho-D-ribitylamino)uracil + NADP+ <=> 5-Amino-6-(5'-phosphoribosylamino)uracil + NADPH + H+ (R03458, EC 1.1.1.193). Catalysed by diaminohydroxyphosphoribosylaminopyrimidine deaminase / 5-amino-6-(5-phosphoribosylamino)uracil reductase: ribD.
4) 5-Amino-6-(5'-phospho-D-ribitylamino)uracil => 5-Amino-6-(1-D-ribitylamino)uracil. 5-Amino-6-(5'-phospho-D-ribitylamino)uracil + H2O <=> 5-Amino-6-(1-D-ribitylamino)uracil + Orthophosphate (R07280, EC 3.1.3.104). Catalysed by FMN hydrolase / 5-amino-6-(5-phospho-D-ribitylamino)uracil phosphatase: KDN34_01680.
5) New starting compound: D-Ribulose 5-phosphate => L-3,4-Dihydroxybutan-2-one 4-phosphate. D-Ribulose 5-phosphate <=> L-3,4-Dihydroxybutan-2-one 4-phosphate + Formate (R07281, EC 4.1.99.12). Catalysed by 3,4-dihydroxy 2-butanone 4-phosphate synthase: ribB (KDN34_00605); 3,4-dihydroxy 2-butanone 4-phosphate synthase / GTP cyclohydrolase II: ribB.
6) 5-Amino-6-(1-D-ribitylamino)uracil + L-3,4-Dihydroxybutan-2-one 4-phosphate => 6,7-Dimethyl-8-(D-ribityl)lumazine. 5-Amino-6-(1-D-ribitylamino)uracil + L-3,4-Dihydroxybutan-2-one 4-phosphate <=> 6,7-Dimethyl-8-(D-ribityl)lumazine + 2 H2O + Orthophosphate (R04457, EC 2.5.1.78). Catalysed by 6,7-dimethyl-8-ribityllumazine synthase: ribE (KDN34_04695).
7) 6,7-Dimethyl-8-(D-ribityl)lumazine => Riboflavin. 2 6,7-Dimethyl-8-(D-ribityl)lumazine <=> Riboflavin + 5-Amino-6-(1-D-ribitylamino)uracil (R00066, EC 2.5.1.9). Catalysed by riboflavin synthase: KDN34_04685, KDN34_08675.
8) Riboflavin => FMN. ATP + Riboflavin <=> ADP + FMN (R00549, EC 2.7.1.26). Catalysed by riboflavin kinase / FMN adenylyltransferase: ribF (KDN34_04845).
9) FMN => FAD. ATP + FMN <=> Diphosphate + FAD (R00161, EC 2.7.7.2). Catalysed by riboflavin kinase / FMN adenylyltransferase: ribF.

## Further reactions
* FMN => Riboflavin. FMN + H2O <=> Riboflavin + Orthophosphate (R00548, EC 3.1.3.102). Catalysed by FMN hydrolase / 5-amino-6-(5-phospho-D-ribitylamino)uracil phosphatase: KDN34_01680.
* Riboflavin => Reduced riboflavin. Reduced riboflavin + NADP+ <=> Riboflavin + NADPH + H+ (R05707, EC 1.5.1.41). Catalysed by NAD(P)H-flavin reductase: fre (KDN34_15310).
* FMN => Reduced FMN. Reduced FMN + NAD+ <=> FMN + NADH + H+ (R05705, EC 1.5.1.41). Catalysed by NAD(P)H-flavin reductase: fre.
* Dimethylallyl phosphate + Reduced FMN => Prenylated FMNH2. Dimethylallyl phosphate + Reduced FMN <=> Prenylated FMNH2 + Orthophosphate (R11225, EC 2.5.1.129). Catalysed by flavin prenyltransferase: KDN34_03490.
* Riboflavin => Reduced riboflavin. Reduced riboflavin + NAD+ <=> Riboflavin + NADH + H+ (R09750, EC 1.5.1.41). Catalysed by NAD(P)H-flavin reductase: fre.
* Dimethylallyl diphosphate => Dimethylallyl phosphate. Dimethylallyl diphosphate + H2O <=> Dimethylallyl phosphate + Orthophosphate (R12896, EC 3.6.1.-). Catalysed by ADP-ribose diphosphatase: nudF (KDN34_14590); phosphatase NudJ: KDN34_09860.

## Modules complete in this genome
* Riboflavin biosynthesis, plants and bacteria, GTP => riboflavin/FMN/FAD (M00125)
